EIF5A hypusination in Diploscapter pachys

Class: Protein modification. Proteins placed by automatic annotation (unreviewed entries).

Member: deoxyhypusine monooxygenase (EC 1.14.99.29). Genes: WR25_24723 (A0A2A2L933), WR25_10261 (A0A2A2LFI6)
  [eIF5A protein]-deoxyhypusine + AH2 + O2 = [eIF5A protein]-hypusine + A + H2O [RHEA:14101]
